# Phosphonate and phosphinate metabolism - Enterobacter bugandensis
KEGG pathway ebg00440
Organism: Enterobacter bugandensis (Prokaryotes > Bacteria > Enterobacteria > Enterobacter)
The steps and any description are KEGG's general ones. This genome's genes are matched to them by orthology.
Class: Metabolism > Metabolism of other amino acids

Reactions
* Methylphosphonate => alpha-D-Ribose 1-methylphosphonate 5-triphosphate. ATP + Methylphosphonate <=> alpha-D-Ribose 1-methylphosphonate 5-triphosphate + Adenine (R10185, EC 2.7.8.37). Catalysed by alpha-D-ribose 1-methylphosphonate 5-triphosphate synthase subunit PhnL: phnL (FAI37_04850); alpha-D-ribose 1-methylphosphonate 5-triphosphate synthase subunit PhnI: FAI37_04835; alpha-D-ribose 1-methylphosphonate 5-triphosphate synthase subunit PhnH: phnH (FAI37_04830); alpha-D-ribose 1-methylphosphonate 5-triphosphate synthase subunit PhnG: phnG (FAI37_04825).
* alpha-D-Ribose 1-methylphosphonate 5-triphosphate => alpha-D-Ribose 1-methylphosphonate 5-phosphate. alpha-D-Ribose 1-methylphosphonate 5-triphosphate + H2O <=> alpha-D-Ribose 1-methylphosphonate 5-phosphate + Diphosphate (R10186, EC 3.6.1.63). Catalysed by alpha-D-ribose 1-methylphosphonate 5-triphosphate diphosphatase: phnM (FAI37_04855).
* alpha-D-Ribose 1-methylphosphonate 5-phosphate => Methane + alpha-D-Ribose 1,2-cyclic phosphate 5-phosphate. alpha-D-Ribose 1-methylphosphonate 5-phosphate + S-Adenosyl-L-methionine + Reduced acceptor <=> alpha-D-Ribose 1,2-cyclic phosphate 5-phosphate + Methane + L-Methionine + 5'-Deoxyadenosine + Acceptor (R10204, EC 4.7.1.1). Catalysed by alpha-D-ribose 1-methylphosphonate 5-phosphate C-P lyase: phnJ (FAI37_04840).
* alpha-D-Ribose 1,2-cyclic phosphate 5-phosphate => D-Ribose 1,5-bisphosphate. alpha-D-Ribose 1,2-cyclic phosphate 5-phosphate + H2O <=> D-Ribose 1,5-bisphosphate (R10205, EC 3.1.4.55). Catalysed by phosphoribosyl 1,2-cyclic phosphate phosphodiesterase: phnP (FAI37_04870).
* 2-Aminoethylphosphonate => 2-Acetamidoethylphosphonate. Acetyl-CoA + 2-Aminoethylphosphonate <=> 2-Acetamidoethylphosphonate + CoA (R11479, EC 2.3.1.280). Catalysed by (aminoalkyl)phosphonate N-acetyltransferase / [protein]-L-lysine N-acetyltransferase: phnO (FAI37_04865).
